Terpenoid backbone biosynthesis in Megasphaera lornae
Subsystem of 1000568.3 (emmamglass/ProbioticsAndWomensHealth), a genome-scale metabolic model of Megasphaera lornae. It holds 11 reactions and 12 genes.
The model file names no subsystems; reactions are grouped by the subsystem or pathway that their identifiers have in BiGG, VMH, KEGG or MetaCyc, so a group may be only a fragment of its pathway.
Identifiers like meg:DKB62_09700 are KEGG genes, often of other species, which seem to stand in for this genome's matching genes.

1. Cdp-Me Kinase, EC 2.7.1.148
   4--cytidine5-diphospho-2-C-methyl-D-erythritol + ATP ⇌ 2-phospho-4--cytidine5-diphospho-2-C-methyl-D-erythritol + ADP + H+  (cytosol)
   Genes: meg:DKB62_09700

2. 1-Deoxy-D-xylulose-5-phosphate isomeroreductase, EC 1.1.1.267
   2-C-methyl-D-erythritol4-phosphate + NADP ⇌ 1-deoxy-D-xylulose5-phosphate + NADPH + H+  (cytosol)
   Genes: meg:DKB62_00545

3. 2-C-methyl-D-erythritol 2,4-cyclodiphosphate synthase, EC 4.6.1.12
   2-C-methyl-D-erythritol2-4-cyclodiphosphate + CMP → 2-phospho-4--cytidine5-diphospho-2-C-methyl-D-erythritol  (cytosol)
   Genes: meg:DKB62_10675

4. (E)-4-hydroxy-3-methylbut-2-en-1-yl-diphosphate:oxidized ferredoxin, EC 1.17.7.1
   2 H+ + 2-C-methyl-D-erythritol2-4-cyclodiphosphate + 2 Reducedferredoxin ⇌ H2O + 1-Hydroxy-2-methyl-2-butenyl 4-diphosphate + 2 Oxidizedferredoxin  (cytosol)
   Genes: med:MELS_1797 or azz:DEW08_08080

5. (E)-4-hydroxy-3-methylbut-2-en-1-yl diphosphate reductase, EC 1.17.1.2
   1-Hydroxy-2-methyl-2-butenyl 4-diphosphate + NADH + H+ → DMAPP + H2O + NAD  (cytosol)
   Genes: tfr:BR63_04245

6. (2E,6E)-farnesyl diphosphate synthetase, EC 2.5.1.1
   Isopentenyldiphosphate + DMAPP → PPi + H+ + Geranyldiphosphate  (cytosol)
   Genes: meg:DKB62_10205

7. (2E,6E)-farnesyl diphosphate synthase, EC 2.5.1.10
   Geranyldiphosphate + Isopentenyldiphosphate → Farnesyldiphosphate + PPi + H+  (cytosol)
   Genes: meg:DKB62_10205

8. Trans,Trans-Farnesyl-Diphosphate:Isopentenyl-Diphosphate Farnesyltranstransferase, EC 2.5.1.29
   Isopentenyldiphosphate + Farnesyldiphosphate → Geranylgeranyl diphosphate + PPi + H+  (cytosol)
   Genes: meg:DKB62_10205

9. Heppp Synthase, EC 2.5.1.30
   4 Isopentenyldiphosphate + Farnesyldiphosphate → all-trans-Heptaprenyl diphosphate + 4 PPi + 4 H+  (cytosol)
   Genes: med:MELS_0709 or meg:DKB62_05675 or sth:STH903 or med:MELS_0647

10. (E)-4-hydroxy-3-methylbut-2-en-1-yl diphosphate reductase, EC 1.17.1.2
   NADPH + H+ + 1-Hydroxy-2-methyl-2-butenyl 4-diphosphate → Isopentenyldiphosphate + H2O + NADP  (cytosol)
   Genes: tfr:BR63_04245

11. Di-Trans,Poly-Cis-Decaprenyl-Diphosphate:Isopentenyl-Diphosphate, EC 2.5.1.31
   trans,trans,cis-Geranylgeranyl diphosphate + 7 Isopentenyldiphosphate → 7 PPi + 7 H+ + Bactoprenyl diphosphate  (cytosol)
   Genes: med:MELS_1801